# Phytohormone action > cytokinin > perception and signal transduction > signal transducer (AHP)

Organism: Carpinus fangiana
Source: MapMan bin assignment (PLAZA 5.0)

Genes assigned to this bin (9):
Cfa010058, Cfa015522, Cfa003649, Cfa003186, Cfa016574, Cfa006524, Cfa003650, Cfa010060, Cfa006061

Identifier: 11.4.2.2
Parent bin: Phytohormone action > cytokinin > perception and signal transduction
